A KEGG organism pathway
Organism: Micromonospora robiginosa (Prokaryotes > Bacteria > Actinomycetota > Micromonospora)
Derived from the reference map by orthology, which does not show that the pathway is active here.

Reaction sequence 1:
(1) L-Aspartate => Iminoaspartate. L-Aspartate + Oxygen <=> Iminoaspartate + Hydrogen peroxide (R00481, EC 1.4.3.16). Catalysed by L-aspartate oxidase: H1D33_05270.
(2) Iminoaspartate => Quinolinate. Quinolinate + 2 H2O + Orthophosphate <=> Iminoaspartate + Glycerone phosphate (R04292, EC 2.5.1.72). Catalysed by quinolinate synthase: nadA (H1D33_28490).
(3) Quinolinate => Nicotinate D-ribonucleotide. Nicotinate D-ribonucleotide + Diphosphate + CO2 <=> Quinolinate + 5-Phospho-alpha-D-ribose 1-diphosphate (R03348, EC 2.4.2.19). Catalysed by nicotinate-nucleotide pyrophosphorylase (carboxylating): nadC (H1D33_05265).
(4) Nicotinate D-ribonucleotide <=> Deamino-NAD+. ATP + Nicotinate D-ribonucleotide <=> Diphosphate + Deamino-NAD+ (R03005, EC 2.7.7.1, 2.7.7.18). Catalysed by nicotinate-nucleotide adenylyltransferase: nadD (H1D33_00050); HTH-type transcriptional regulator, transcriptional repressor of NAD biosynthesis genes: H1D33_27350.
(5) Deamino-NAD+ => NAD+. ATP + Deamino-NAD+ + L-Glutamine + H2O <=> AMP + Diphosphate + NAD+ + L-Glutamate (R00257, EC 6.3.5.1). Catalysed by NAD+ synthase (glutamine-hydrolysing): H1D33_28750.

Further reactions:
Succinate semialdehyde => Succinate. Succinate semialdehyde + NAD+ + H2O <=> Succinate + NADH + H+ (R00713, EC 1.2.1.16). Catalysed by succinate-semialdehyde dehydrogenase / glutarate-semialdehyde dehydrogenase: H1D33_16930.
Succinate semialdehyde => Succinate. Succinate semialdehyde + NADP+ + H2O <=> Succinate + NADPH + H+ (R00714, EC 1.2.1.16, 1.2.1.79). Catalysed by succinate-semialdehyde dehydrogenase / glutarate-semialdehyde dehydrogenase: H1D33_16930.
Nicotinate D-ribonucleotide <=> Nicotinate. Nicotinate D-ribonucleotide + Diphosphate + ADP + Orthophosphate <=> Nicotinate + 5-Phospho-alpha-D-ribose 1-diphosphate + ATP + H2O + H+ (R01724, EC 6.3.4.21). Catalysed by nicotinate phosphoribosyltransferase: H1D33_12470.
Nicotinate D-ribonucleotide => Nicotinate D-ribonucleoside. Nicotinate D-ribonucleotide + H2O <=> Nicotinate D-ribonucleoside + Orthophosphate (R03346, EC 3.1.3.5). Catalysed by 5'-nucleotidase: H1D33_05700; 5'-nucleotidase: H1D33_26755.
Nicotinate D-ribonucleoside <=> Nicotinate. Nicotinate D-ribonucleoside + Orthophosphate <=> Nicotinate + alpha-D-Ribose 1-phosphate + H+ (R02295, EC 2.4.2.1). Catalysed by purine-nucleoside phosphorylase: deoD (H1D33_05885).
Deamino-NAD+ => Nicotinate D-ribonucleotide. Deamino-NAD+ + H2O <=> AMP + Nicotinate D-ribonucleotide (R03004, EC 3.6.1.22). Catalysed by NAD+ diphosphatase: nudC (H1D33_01950), nudC (H1D33_05945).
Nicotinamide => Nicotinate. Nicotinamide + H2O <=> Nicotinate + Ammonia (R01268, EC 3.5.1.19). Catalysed by nicotinamidase/pyrazinamidase: H1D33_12465.
NAD+ => Nicotinamide D-ribonucleotide. NAD+ + H2O <=> AMP + Nicotinamide D-ribonucleotide (R00103, EC 3.6.1.22). Catalysed by NAD+ diphosphatase: nudC.
Nicotinamide D-ribonucleotide <=> NAD+. ATP + Nicotinamide D-ribonucleotide <=> Diphosphate + NAD+ (R00137, EC 2.7.7.1, 2.7.7.18). Catalysed by nicotinate-nucleotide adenylyltransferase: nadD; HTH-type transcriptional regulator, transcriptional repressor of NAD biosynthesis genes: H1D33_27350.
NAD+ => NADP+. ATP + NAD+ <=> ADP + NADP+ (R00104, EC 2.7.1.23). Catalysed by NAD+ kinase: H1D33_16665, H1D33_18080.
NAD+ <=> NADP+. NADPH + NAD+ <=> NADP+ + NADH (R00112, EC 1.6.1.1). Catalysed by NAD(P) transhydrogenase: sthA (H1D33_20810).
Nicotinamide D-ribonucleotide => Nicotinate D-ribonucleotide. Nicotinamide D-ribonucleotide + H2O <=> Nicotinate D-ribonucleotide + Ammonia (R02322, EC 3.5.1.42). Catalysed by nicotinamide-nucleotide amidase: H1D33_14380.
Nicotinamide D-ribonucleotide => Nicotinamide-beta-riboside. Nicotinamide D-ribonucleotide + H2O <=> Nicotinamide-beta-riboside + Orthophosphate (R02323, EC 3.1.3.5). Catalysed by 5'-nucleotidase: H1D33_05700; 5'-nucleotidase: H1D33_26755.
Nicotinamide-beta-riboside <=> Nicotinamide. Nicotinamide-beta-riboside + Orthophosphate <=> Nicotinamide + alpha-D-Ribose 1-phosphate (R02294, EC 2.4.2.1). Catalysed by purine-nucleoside phosphorylase: deoD.
Nicotinamide-beta-riboside => Nicotinamide D-ribonucleotide. ATP + Nicotinamide-beta-riboside <=> ADP + Nicotinamide D-ribonucleotide (R02324, EC 2.7.1.22). Catalysed by HTH-type transcriptional regulator, transcriptional repressor of NAD biosynthesis genes: H1D33_27350.

This pathway is Nicotinate and nicotinamide metabolism - Micromonospora robiginosa.
KEGG pathway mfeu00760
Class: Metabolism > Metabolism of cofactors and vitamins

Modules complete in this genome:
NAD biosynthesis, aspartate => quinolinate => NAD (M00115)
